EMBL GEMs Algoriphagus faecimaris DSM 23095: Exchange and demand reactions
Organism: Algoriphagus faecimaris DSM 23095
142 reactions.

Boundary reactions, extracellular space, both ways: D-Glucose; H2O; H+; 2-Phosphoglycolate; 3,4-Dihydroxybenzoate; L-Leucine; 3-Methylbutanoic acid; 3-Oxoadipate; L-Alanine; Chloride; 5-Dehydro-D-gluconate; L-Arabinose; 4-Aminobutanoate; Acetoacetate; Acetaldehyde; Acetate; Choline; Phosphate; Ammonium; L-Malate; D-Alanyl-D-alanine; L-Asparagine; L-Cysteine; D-Alanine; L-Glutamine; Glycine; L-Arginine; Cys-Gly; Maltose; Amylose (n=300 repeat units, alpha-1,4-glc); D Arabinose; Fe3+; Ornithine; Arsenite; Arsenate; Potassium; L-Proline; Cellobiose; Methanol; Butyrate (n-C4:0); Calcium; Cellulose (n=4 repeating units); Choline sulfate; Citrate; Magnesium; Mn2+; Co2+; Zinc; Succinate; Formate; Cold adapted KDO(2)-lipid (A); Oxalate; CO2; Cytosine; Cu2+; O2; L-Glutamate; Cytidine; Decanoate (n-C10:0); Deoxycytidine; 2-3-dihydroxybenzoylserine trimer-Fe-III; D-Lactate; Dimethyl sulfide; Dimethyl sulfoxide; D-Serine; Celluose (n=500 repeating units, beta-1,4 glc); D-Galacturonate; Ethanol; H2; Fe2+; Enterochelin; Fe-enterobactin; D-Fructose; L-Fucose; Sn-Glycero-3-phosphoethanolamine; D-Galactose; Galactitol; Reduced glutathione; D-Gluconate; D Gluconate; D-Glucuronate; Beta-1,3/1,4-glucan (Barley, n=1500, Glc beta1->3,4 Glc); Beta-1,3/1,4-glucan (Barley, n=6, Glc beta1->3,4 Glc); Beta-1,3/1,4-glucan (Barley, n=4, Glc beta1->3,4 Glc); D-Glyceraldehyde; Glycine betaine; Glycolate; Glycogen (n=1500 repeat units) (glc alpha 1,4/6 glc); Glycerol; Guanine; Hydrogen sulfide; Hexanesulfonate; 4-Hydroxyphenylacetate; Hypoxanthine; Taurine; Isobutyrate; Isocitrate; L-Idonate; L-Isoleucine; Myo-Inositol; KDO(2)-lipid IV(A); Lactose; L-alanine-D-glutamate; L-alanine-L-glutamate; L-Lactate; Laminaribiose; Laminarin (n=30 repeat units, beta -1,3 glc); Melibiose; Molybdate; Undecaprenyl diphosphate; NMN; Nitrite; Nitrate; Uridine; Undecaprenyl diphosphate galactose-rhamnose-mannose-abequose-acetyl; Octanoate (n-C8:0); Phenylacetic acid; Propionate (n-C3:0); Putrescine; Pyruvate; Sulfate; Raffinose; Ribitol; Spermidine; Urea; Salmochelin-S4-Fe-III; Salmochelin-S4; D-Sorbitol; Sulfur; L-tartrate; Thiamin; Thymidine; Toluene; Undecaprenyl phosphate; Xylan (12 backbone units, 3 glcur side chain); Xylan (4 backbone units, 1 glcur side chain); Xylan (8 backbone units, 2 glcur side chain); D-Xylose.
Boundary reactions, cytosol, leaves the system: 5'-deoxyribose; Bis-molybdopterin guanine dinucleotide; Heme O; Siroheme.